One subsystem of EMBL GEMs Nocardia acidivorans NBRC 108247, a genome-scale metabolic model of Nocardia acidivorans NBRC 108247: 4 reactions and 2 genes.
The model file names no subsystems; reactions are grouped by the subsystem or pathway that their identifiers have in BiGG, VMH, KEGG or MetaCyc, so a group may be only a fragment of its pathway.

1. DCMP deaminase, EC 3.5.4.12
   DCMP + H+ + H2O <=> DUMP + Ammonium  (cytosol)

2. DCTP deaminase, EC 3.5.4.13
   CTP + H+ + H2O => Ammonium + UTP  (cytosol)
   Genes: WP_067574750.1

3. ITP:cytidine 5'-phosphotransferase, EC 2.7.1.48
   Cytidine + ITP => CMP + H+ + IDP  (cytosol)
   Genes: WP_067573518.1

4. Uridine kinase (ITP:Uridine), EC 2.7.1.48
   ITP + Uridine => H+ + IDP + UMP  (cytosol)
   Genes: WP_067573518.1

Genes: WP_067574750.1, WP_067573518.1

Subsystem: Pyrimidine metabolism